Carbon fixation pathways in prokaryotes - Castellaniella sp. MT123
KEGG pathway cast00720
Organism: Castellaniella sp. MT123 (Prokaryotes > Bacteria > Betaproteobacteria > Castellaniella)
Projected from a reference pathway through KEGG orthologs, so not all of it need apply to this organism.
Only part of this genome's gene assignments is listed here.
Class: Metabolism > Energy metabolism

Carbon fixation is an important pathway for autotrophs living in various environments. Plants and cyanobacteria fix CO2 as organic compounds using solar energy mainly by the reductive pentose phosphate cycle (also called Calvin cycle, Calvin-Benson cycle, or Calvin-Benson-Bassham cycle). There are, at least, five additional carbon fixation pathways known to exist in autotrophic bacteria and archaea, which differ in reducing compounds, energy source, and oxygen sensitivity of enzymes. (i) The reductive citric acid cycle (Arnon-Buchanan cycle) is found in microaerophiles and anaerobes, such as green sulfur bacteria. In one complete turn of this cycle, four molecules of CO2 are fixed by the enzymes that are sensitive to oxygen, resulting in the production of one molecule of oxaloacetate, which is itself an intermediate of the cycle. (ii) The reductive acetyl-CoA pathway (Wood-Ljungdahl pathway) is found in strictly anaerobic bacteria and archaea (Proteobacteria, Planctomycetes, Spirochaetes, and Euryarchaeota), some of which are methane-forming. A bifunctional enzyme, carbon monoxide dehydrogenase/acetyl-CoA synthase, catalyzes the reactions from CO2 to CO and from CO2 to a methyl group, and then to generate acetyl-CoA. (iii) The 3-hydroxypropionate bicycle is found in some green non-sulphur bacteria of the family Chloroflexaceae. In one complete turn of this bicycle, three molecules of bicarbonate are converted into one molecule of pyruvate. In addition, this bicycle provides the secondary benefit of useful intermediates for biosynthesis: acetyl-CoA, glyoxylate, and succinyl-CoA. (iv) The hydroxypropionate-hydroxybutyrate cycle is found in aerobic Crenarchaeota, Acidianus, Metallosphaera, and Sulfolobales. Some of the intermediates and the carboxylation reactions are the same as in the 3-hydroxypropionate bicycle. One complete turn of this cycle generates two molecules of acetyl-CoA, one of which is reutilized in the the cycle and the other is removed for cell material biosynthesis. (v) The dicarboxylate-hydroxybutyrate cycle was named after its intermediates: succinate (a kind of dicarboxylate) and hydroxybutyrate. This cycle has been found only in Ignicoccus hospitals, a strictly anaerobic hyperthermophilic archaea. Recent genome study suggests that this cycle may exist in Desulfurococcales (to which Ignicoccus belongs) and Thermoproteales (a taxon close to the origin of archaea). The first half of the cycle, from acetyl-CoA to succinate-CoA, corresponds to the reductive citric acid cycle and the latter half of the cycle, from succinate-CoA to two molecules of acetyl-CoA, corresponds to the hydroxypropionate-hydroxybutyrate cycle.

## Reactions
- Acetyl-CoA => Malonyl-CoA. ATP + Acetyl-CoA + HCO3- <=> ADP + Orthophosphate + Malonyl-CoA (R00742, EC 6.4.1.2). Catalysed by acetyl-CoA carboxylase, biotin carboxylase subunit: accC (ABCV34_10675); acetyl-CoA carboxylase carboxyl transferase subunit beta: accD (ABCV34_08425).
- Fumarate <=> (S)-Malate. (S)-Malate <=> Fumarate + H2O (R01082, EC 4.2.1.2). Catalysed by fumarate hydratase, class II: fumC (ABCV34_03655).
- Pyruvate => Phosphoenolpyruvate. ATP + Pyruvate + H2O <=> AMP + Phosphoenolpyruvate + Orthophosphate (R00199, EC 2.7.9.2). Catalysed by pyruvate, water dikinase: ppsA (ABCV34_04025).
- Phosphoenolpyruvate => Oxaloacetate. Orthophosphate + Oxaloacetate <=> H2O + Phosphoenolpyruvate + CO2 (R00345, EC 4.1.1.31). Catalysed by phosphoenolpyruvate carboxylase: ppc (ABCV34_14805).
- Succinate => Succinyl-CoA. ATP + Succinate + CoA <=> ADP + Orthophosphate + Succinyl-CoA (R00405, EC 6.2.1.5). Catalysed by succinyl-CoA synthetase alpha subunit: sucD (ABCV34_04430); succinyl-CoA synthetase beta subunit: sucC (ABCV34_04435).
- 2-Oxoglutarate => Isocitrate. Isocitrate + NADP+ <=> 2-Oxoglutarate + CO2 + NADPH + H+ (R00267, EC 1.1.1.42). Catalysed by isocitrate dehydrogenase: icd (ABCV34_07265).
- Isocitrate => cis-Aconitate. Isocitrate <=> cis-Aconitate + H2O (R01900, EC 4.2.1.3). Catalysed by aconitate hydratase 2 / 2-methylisocitrate dehydratase: acnB (ABCV34_01645).
- cis-Aconitate => Citrate. Citrate <=> cis-Aconitate + H2O (R01325, EC 4.2.1.3). Catalysed by aconitate hydratase 2 / 2-methylisocitrate dehydratase: acnB.
- 10-Formyltetrahydrofolate => 5,10-Methenyltetrahydrofolate. 5,10-Methenyltetrahydrofolate + H2O <=> 10-Formyltetrahydrofolate + H+ (R01655, EC 3.5.4.9). Catalysed by methylenetetrahydrofolate dehydrogenase (NADP+) / methenyltetrahydrofolate cyclohydrolase: folD (ABCV34_04175).
- 5,10-Methenyltetrahydrofolate => 5,10-Methylenetetrahydrofolate. 5,10-Methylenetetrahydrofolate + NADP+ <=> 5,10-Methenyltetrahydrofolate + NADPH (R01220, EC 1.5.1.5). Catalysed by methylenetetrahydrofolate dehydrogenase (NADP+) / methenyltetrahydrofolate cyclohydrolase: folD.
- Acetate => Acetyl-CoA. ATP + Acetate + CoA <=> AMP + Diphosphate + Acetyl-CoA (R00235, EC 6.2.1.1). Catalysed by acetyl-CoA synthetase: acs (ABCV34_00680).
